A KEGG organism pathway
Organism: Fervidobacterium pennivorans (Prokaryotes > Bacteria > Thermotogota > Fervidobacterium)
Derived from the reference map by orthology, which does not show that the pathway is active here.

## Genes
- Ferpe_0742: ATP-grasp enzyme, D-alanine-D-alanine ligase [K01921; EC 6.3.2.4]
- Ferpe_1810: D-alanine--D-alanine ligase [K01921; EC 6.3.2.4]
- Ferpe_1270: alanine racemase [K01775; EC 5.1.1.1]
- Ferpe_0510: UDP-N-acetylmuramoyl-tripeptide--D-alanyl-D-alanine ligase [K01929; EC 6.3.2.10]
- Ferpe_0511: Phospho-N-acetylmuramoyl-pentapeptide-transferase [K01000; EC 2.7.8.13]
- Ferpe_1896: UDP-N-acetylglucosamine:LPS N-acetylglucosamine transferase [K02563; EC 2.4.1.227]

This pathway is Vancomycin resistance - Fervidobacterium pennivorans.
KEGG pathway fpe01502
Class: Human Diseases > Drug resistance: antimicrobial

Vancomycin (VCM) is a glycopeptide antibiotic agent that inhibits the synthesis of peptidolgycan in the production of bacterial cell walls. It is active in most Gram-positive bacteria and acts by binding to the D-Ala-D-Ala C-terminus of pentapeptide, thus blocking the addition of subunits to the peptidoglycan backbone. The resistance to VCM was first described among enterococci in the late 1980s in Europe. Subsequently, vancomycin-resistant enteococci (VRE) have been observed in many countries. The genes encoding resistance are carried on plasmids that can tranfer themselves from cell to cell and on tranponsons that can jump from plamids to the chromosome. Up to now, at least six resistance operon types are characterized, namely VanA, VanB, VanC, VanD, VanE and VanG. The VanA and VanB operons are detected on plasmids or in the chromosome, whereas the rest are found in the chromosome. In addition, Streptomyces, which is non-pathogenic, non-glycopeptide-producing actinomycete, also shows high-level resistance to VCM. In Streptomyces, novel genes (vanK and vanJ) are characterized with no counterparts found in the resistance clusters of pathogenic bacteria. The expression of vancomycin resistance pathway is induced by the VanS-VanR two component system, and D-Ala-D-Lac or D-Ala-D-Ser dipsipeptides are formed in place of D-Ala-D-Ala dipeptide. Thus, VCM cannot bind to pentadepsipeptide[D-Lac] or pentadepsipeptide[D-Ser]. The D-Ala-D-Lac variation shows high levels of resistance to VCM, especially in VanA type, wheras the D-Ala-D-Ser variation shows low levels of resistance. The modified pepidoglycan can interact with cross-linking enzymes (PBPs), thus cell wall is successfully formed.
